Nicotinate and nicotinamide metabolism - Rattus norvegicus (rat)
KEGG pathway rno00760
Organism: Rattus norvegicus (rat) (Eukaryotes > Animals > Mammals > Rodents)
The steps and any description are KEGG's general ones. This genome's genes are matched to them by orthology.
Class: Metabolism > Metabolism of cofactors and vitamins

NAD biosynthesis, aspartate => quinolinate => NAD (module M00115, partly present):
Step 1: L-Aspartate => Iminoaspartate. L-Aspartate + NAD+ <=> Iminoaspartate + NADH + H+ (R07410, EC 1.4.1.21). Catalysed by aspartate dehydrogenase: Aspdh (292875). Alternatively: L-Aspartate + NADP+ <=> Iminoaspartate + NADPH + H+ (R07407, EC 1.4.1.21). Catalysed by aspartate dehydrogenase: Aspdh.
Step 2: Iminoaspartate => Quinolinate. Reaction R04292. No gene is listed for this step.
Step 3: Quinolinate => Nicotinate D-ribonucleotide. Nicotinate D-ribonucleotide + Diphosphate + CO2 <=> Quinolinate + 5-Phospho-alpha-D-ribose 1-diphosphate (R03348, EC 2.4.2.19). Catalysed by nicotinate-nucleotide pyrophosphorylase (carboxylating): Qprt (293504).
Step 4: Nicotinate D-ribonucleotide <=> Deamino-NAD+. ATP + Nicotinate D-ribonucleotide <=> Diphosphate + Deamino-NAD+ (R03005, EC 2.7.7.1, 2.7.7.18). Catalysed by nicotinamide mononucleotide adenylyltransferase: Nmnat2 (289095), Nmnat1 (298653), Nmnat3 (363118).
Step 5: Deamino-NAD+ => NAD+. ATP + Deamino-NAD+ + L-Glutamine + H2O <=> AMP + Diphosphate + NAD+ + L-Glutamate (R00257, EC 6.3.5.1). Catalysed by NAD+ synthase (glutamine-hydrolysing): Nadsyn1 (353255).

Further reactions:
Nicotinate D-ribonucleotide <=> Nicotinate. Nicotinate D-ribonucleotide + Diphosphate + ADP + Orthophosphate <=> Nicotinate + 5-Phospho-alpha-D-ribose 1-diphosphate + ATP + H2O + H+ (R01724, EC 6.3.4.21). Catalysed by nicotinate phosphoribosyltransferase: Naprt (315085).
Nicotinate D-ribonucleotide => Nicotinate D-ribonucleoside. Nicotinate D-ribonucleotide + H2O <=> Nicotinate D-ribonucleoside + Orthophosphate (R03346, EC 3.1.3.5). Catalysed by 5'-nucleotidase: Nt5c (100360582), Nt5c2 (100363253), Nt5m (287368), Nt5c1b (298881), Nt5c1a (313574); 5'-nucleotidase: Nt5e (58813).
Nicotinate D-ribonucleoside <=> Nicotinate. Nicotinate D-ribonucleoside + Orthophosphate <=> Nicotinate + alpha-D-Ribose 1-phosphate + H+ (R02295, EC 2.4.2.1). Catalysed by purine-nucleoside phosphorylase: Pnp (290029).
Nicotinate D-ribonucleoside => Nicotinate D-ribonucleotide. Nicotinate D-ribonucleotide + ADP <=> Nicotinate D-ribonucleoside + ATP (R03347, EC 2.7.1.173). Catalysed by nicotinamide/nicotinate riboside kinase: Nmrk2 (100912521), Nmrk1 (499330).
Deamino-NAD+ => Nicotinate D-ribonucleotide. Deamino-NAD+ + H2O <=> AMP + Nicotinate D-ribonucleotide (R03004, EC 3.6.1.22, 3.6.1.9). Catalysed by ectonucleotide pyrophosphatase/phosphodiesterase family member 1/3: Enpp3 (54410), Enpp1 (85496); NAD+ diphosphatase: Nudt12 (367323), Nudt13 (682978).
NAD+ => Nicotinamide. NAD+ + H2O <=> Nicotinamide + ADP-ribose (R00102, EC 3.2.2.5, 3.2.2.6). Catalysed by ADP-ribosyl cyclase 1: Cd38 (25668); ADP-ribosyl cyclase 2: Bst1 (81506); ADP-ribosyltransferase 2 / NAD+ glycohydrolase: Art2b (293152); NAD(+) hydrolase SARM1: Sarm1 (287545).
Nicotinamide => 1-Methylnicotinamide. S-Adenosyl-L-methionine + Nicotinamide + H+ <=> S-Adenosyl-L-homocysteine + 1-Methylnicotinamide (R01269, EC 2.1.1.1). Catalysed by nicotinamide N-methyltransferase: Nnmt (300691).
1-Methylnicotinamide => N1-Methyl-4-pyridone-5-carboxamide. 1-Methylnicotinamide + Oxygen + H2O <=> N1-Methyl-4-pyridone-5-carboxamide + Hydrogen peroxide + H+ (R04085, EC 1.2.3.1). Catalysed by aldehyde oxidase: Aox2 (316421), Aox4 (316424), Aox3 (493909), Aox1 (54349).
1-Methylnicotinamide => N1-Methyl-2-pyridone-5-carboxamide. 1-Methylnicotinamide + Oxygen + H2O <=> N1-Methyl-2-pyridone-5-carboxamide + Hydrogen peroxide + H+ (R08408, EC 1.2.3.1). Catalysed by aldehyde oxidase: Aox2, Aox4, Aox3, Aox1.
NAD+ => Nicotinamide D-ribonucleotide. NAD+ + H2O <=> AMP + Nicotinamide D-ribonucleotide (R00103, EC 3.6.1.22, 3.6.1.9). Catalysed by ectonucleotide pyrophosphatase/phosphodiesterase family member 1/3: Enpp3, Enpp1; NAD+ diphosphatase: Nudt12, Nudt13.
Nicotinamide D-ribonucleotide <=> NAD+. ATP + Nicotinamide D-ribonucleotide <=> Diphosphate + NAD+ (R00137, EC 2.7.7.1, 2.7.7.18). Catalysed by nicotinamide mononucleotide adenylyltransferase: Nmnat2, Nmnat1, Nmnat3.
NAD+ => NADP+. ATP + NAD+ <=> ADP + NADP+ (R00104, EC 2.7.1.23). Catalysed by NAD+ kinase: Nadk (100125370), Nadk2 (365699).
NADP+ => Nicotinamide. NADP+ + Nicotinate <=> Nicotinamide + Nicotinic acid adenine dinucleotide phosphate (R00119, EC 2.4.99.20). Catalysed by ADP-ribosyl cyclase 1: Cd38; ADP-ribosyl cyclase 2: Bst1.
NAD+ => Nicotinamide. NAD+ + Histone N6-acetyl-L-lysine + H2O <=> Nicotinamide + Histone-L-lysine + O-Acetyl-ADP-ribose + H+ (R10633, EC 2.3.1.286). Catalysed by NAD-dependent protein deacetylase sirtuin 1: Sirt1 (309757); NAD-dependent protein deacetylase sirtuin 2: Sirt2 (361532); NAD-dependent protein deacetylase sirtuin 3: Sirt3 (293615); NAD-dependent protein deacetylase/lipoamidase sirtuin 4: Sirt4 (304539); NAD-dependent protein deacetylase sirtuin 5: Sirt5 (306840); NAD-dependent protein deacetylase sirtuin 6: Sirt6 (299638); NAD-dependent protein deacetylase sirtuin 7: Sirt7 (303745).
NAD+ => Nicotinamide. NAD+ + Protein N6-acetyl-L-lysine + H2O <=> Nicotinamide + Protein lysine + O-Acetyl-ADP-ribose + H+ (R10634, EC 2.3.1.286). Catalysed by NAD-dependent protein deacetylase sirtuin 1: Sirt1; NAD-dependent protein deacetylase sirtuin 2: Sirt2; NAD-dependent protein deacetylase sirtuin 3: Sirt3; NAD-dependent protein deacetylase/lipoamidase sirtuin 4: Sirt4; NAD-dependent protein deacetylase sirtuin 5: Sirt5; NAD-dependent protein deacetylase sirtuin 6: Sirt6; NAD-dependent protein deacetylase sirtuin 7: Sirt7.
NAD+ <=> NADP+. NADPH + NAD+ + H+ <=> NADP+ + NADH + H+ (R13176, EC 7.1.1.1). Catalysed by proton-translocating NAD(P)+ transhydrogenase: Nnt (310378).
Nicotinamide D-ribonucleotide <=> Nicotinamide. Nicotinamide D-ribonucleotide + Diphosphate <=> Nicotinamide + 5-Phospho-alpha-D-ribose 1-diphosphate (R01271, EC 2.4.2.12). Catalysed by nicotinamide phosphoribosyltransferase: Nampt (297508).
Nicotinamide D-ribonucleotide => Nicotinamide-beta-riboside. Nicotinamide D-ribonucleotide + H2O <=> Nicotinamide-beta-riboside + Orthophosphate (R02323, EC 3.1.3.5). Catalysed by 5'-nucleotidase: Nt5c, Nt5c2, Nt5m, Nt5c1b, Nt5c1a; 5'-nucleotidase: Nt5e.
Nicotinamide-beta-riboside <=> Nicotinamide. Nicotinamide-beta-riboside + Orthophosphate <=> Nicotinamide + alpha-D-Ribose 1-phosphate (R02294, EC 2.4.2.1). Catalysed by purine-nucleoside phosphorylase: Pnp.
Nicotinamide-beta-riboside => Nicotinamide D-ribonucleotide. ATP + Nicotinamide-beta-riboside <=> ADP + Nicotinamide D-ribonucleotide (R02324, EC 2.7.1.22). Catalysed by nicotinamide/nicotinate riboside kinase: Nmrk2, Nmrk1.

Compounds on the reference map, across all species:
NAD+; NADP+; Pyruvate; Succinate; L-Aspartate; Glycerone phosphate; Fumarate; Nicotinamide; Propanoate; Succinate semialdehyde; Nicotinate; 4-Aminobutanoate; Nicotinamide D-ribonucleotide; Nicotine; Deamino-NAD+; 2,3-Dimethylmaleate; 6-Hydroxynicotinate; (S)-6-Hydroxynicotine; 2,5-Dihydroxypyridine; Nicotinate D-ribonucleotide; 6-Hydroxypseudooxynicotine; Maleic acid; Maleamate; Methylitaconate; 1-Methylnicotinamide; 2-Methyleneglutarate; (R)-6-Hydroxynicotine; 2,6-Dihydroxypyridine; Nicotinamide-beta-riboside; 2,3,6-Trihydroxypyridine; (2R,3S)-2,3-Dimethylmalate; Quinolinate; 6-Oxo-1,4,5,6-tetrahydronicotinate; Nicotinurate; Iminoaspartate; Nicotinate D-ribonucleoside; N1-Methyl-2-pyridone-5-carboxamide; N1-Methyl-4-pyridone-5-carboxamide; 1-Methylpyrrolinium; 2,6-Dihydroxynicotinate; 2,6-Dihydroxypseudooxynicotine; 4-Methylaminobutyrate; 2,6-Dihydroxy-N-methylmyosmine; Blue pigment; 2-Formylglutarate; (R)-Nicotine; (S)-2-(Hydroxymethyl)glutarate; N-Formylmaleamic acid; 4-Oxo-1-(3-pyridyl)-1-butanone; 3-Succinoylpyridine; 6-Hydroxy-3-succinoylpyridine; Pseudooxynicotine; 3,3'-Bipyridine-2,2',5,5',6,6'-hexol; 5-(N-Methyl-4,5-dihydro-1H-pyrrol-2-yl)pyridin-2-ol; N-Methylmyosmine

Modules complete in this genome:
NAD biosynthesis, tryptophan => quinolinate => NAD (M00912)

Related pathways:
Citrate cycle (TCA cycle); Alanine, aspartate and glutamate metabolism; Tryptophan metabolism; Pyruvate metabolism

References:
BEHRMAN EJ and STANIER RY. The bacterial oxidation of nicotinic acid. J Biol Chem 228:923-45 (1957)
Alhapel A et al. Molecular and functional analysis of nicotinate catabolism in Eubacterium barkeri. Proc Natl Acad Sci U S A 103:12341-6 (2006) doi:10.1073/pnas.0601635103
Baitsch D et al. Gene cluster on pAO1 of Arthrobacter nicotinovorans involved in degradation of the plant alkaloid nicotine: cloning, purification, and characterization of 2,6-dihydroxypyridine 3-hydroxylase. J Bacteriol 183:5262-7 (2001) doi:10.1128/JB.183.18.5262-5267.2001
Sachelaru P et al. An alpha/beta-fold C--C bond hydrolase is involved in a central step of nicotine catabolism by Arthrobacter nicotinovorans. J Bacteriol 187:8516-9 (2005) doi:10.1128/JB.187.24.8516-8519.2005
Gherna RL et al. The bacterial oxidation of nicotine. VI. The metabolism of 2,6-dihydroxypseudooxynicotine. J Biol Chem 240:3669-74 (1965) PMID:5835946
Galeazzi L et al. Identification of nicotinamide mononucleotide deamidase of the bacterial pyridine nucleotide cycle reveals a novel broadly conserved amidohydrolase family. J Biol Chem 286:40365-75 (2011) doi:10.1074/jbc.M111.275818
